S-adenosyl-L-methionine biosynthesis in Saccharomonospora cyanea NA-134

Class: Amino-acid biosynthesis. Proteins placed by automatic annotation (unreviewed entries).

Sub-pathway: S-adenosyl-L-methionine from L-methionine
Step 1 of 1: methionine adenosyltransferase (EC 2.5.1.6). Genes: metK (SaccyDRAFT_3578, H5XDS6), metK (SaccyDRAFT_1928, H5XJQ6)
  L-methionine + ATP + H2O = S-adenosyl-L-methionine + phosphate + diphosphate [RHEA:21080]
